A KEGG organism pathway
Organism: Pseudomonas aeruginosa SCV20265 (Prokaryotes > Bacteria > other Gammaproteobacteria > Pseudomonas)
Derived from the reference map by orthology, which does not show that the pathway is active here.

[Reaction sequence 1]
1) 5-Phospho-alpha-D-ribose 1-diphosphate <=> 1-(5-Phospho-D-ribosyl)-ATP. 1-(5-Phospho-D-ribosyl)-ATP + Diphosphate <=> ATP + 5-Phospho-alpha-D-ribose 1-diphosphate (R01071, EC 2.4.2.17). Catalysed by ATP phosphoribosyltransferase: SCV20265_5076; ATP phosphoribosyltransferase regulatory subunit: SCV20265_5599.
2) 1-(5-Phospho-D-ribosyl)-ATP => Phosphoribosyl-AMP. 1-(5-Phospho-D-ribosyl)-ATP + H2O <=> Phosphoribosyl-AMP + Diphosphate (R04035, EC 3.6.1.31). Catalysed by phosphoribosyl-ATP pyrophosphohydrolase: SCV20265_5739.
3) Phosphoribosyl-AMP => 5-(5-Phospho-D-ribosylaminoformimino)-1-(5-phosphoribosyl)-imidazole-4-carboxamide. Phosphoribosyl-AMP + H2O <=> 5-(5-Phospho-D-ribosylaminoformimino)-1-(5-phosphoribosyl)-imidazole-4-carboxamide (R04037, EC 3.5.4.19). Catalysed by phosphoribosyl-AMP cyclohydrolase: SCV20265_5738.
4) 5-(5-Phospho-D-ribosylaminoformimino)-1-(5-phosphoribosyl)-imidazole-4-carboxamide <=> N-(5'-Phospho-D-1'-ribulosylformimino)-5-amino-1-(5''-phospho-D-ribosyl)-4-imidazolecarboxamide (R04640, EC 5.3.1.16). Catalysed by phosphoribosylformimino-5-aminoimidazole carboxamide ribotide isomerase: SCV20265_5815.
5) N-(5'-Phospho-D-1'-ribulosylformimino)-5-amino-1-(5''-phospho-D-ribosyl)-4-imidazolecarboxamide => D-erythro-1-(Imidazol-4-yl)glycerol 3-phosphate. N-(5'-Phospho-D-1'-ribulosylformimino)-5-amino-1-(5''-phospho-D-ribosyl)-4-imidazolecarboxamide + L-Glutamine <=> D-erythro-1-(Imidazol-4-yl)glycerol 3-phosphate + 1-(5'-Phosphoribosyl)-5-amino-4-imidazolecarboxamide + L-Glutamate (R04558, EC 4.3.2.10). Catalysed by imidazole glycerol-phosphate synthase subunit HisF: SCV20265_5814; imidazole glycerol-phosphate synthase subunit HisH: SCV20265_5817.
6) D-erythro-1-(Imidazol-4-yl)glycerol 3-phosphate => 3-(Imidazol-4-yl)-2-oxopropyl phosphate. D-erythro-1-(Imidazol-4-yl)glycerol 3-phosphate <=> 3-(Imidazol-4-yl)-2-oxopropyl phosphate + H2O (R03457, EC 4.2.1.19). Catalysed by imidazoleglycerol-phosphate dehydratase: SCV20265_5818.
7) 3-(Imidazol-4-yl)-2-oxopropyl phosphate <=> L-Histidinol phosphate. L-Histidinol phosphate + 2-Oxoglutarate <=> 3-(Imidazol-4-yl)-2-oxopropyl phosphate + L-Glutamate (R03243, EC 2.6.1.9). Catalysed by histidinol-phosphate aminotransferase: SCV20265_1895, SCV20265_2776, SCV20265_5073.
8) L-Histidinol phosphate => L-Histidinol. L-Histidinol phosphate + H2O <=> L-Histidinol + Orthophosphate (R03013, EC 3.1.3.15). Catalysed by histidinol-phosphatase: SCV20265_0350, SCV20265_4280.
9) L-Histidinol => L-Histidinal. L-Histidinol + NAD+ <=> L-Histidinal + NADH + H+ (R03012, EC 1.1.1.23). Catalysed by histidinol dehydrogenase: SCV20265_5074.
10) L-Histidinal => L-Histidine. L-Histidinal + H2O + NAD+ <=> L-Histidine + NADH + H+ (R01163, EC 1.1.1.23). Catalysed by histidinol dehydrogenase: SCV20265_5074.

[Reaction sequence 2]
1) L-Histidine => Urocanate. L-Histidine <=> Urocanate + Ammonia (R01168, EC 4.3.1.3). Catalysed by histidine ammonia-lyase: SCV20265_5765, SCV20265_5770.
2) Urocanate => 4-Imidazolone-5-propanoate. 4-Imidazolone-5-propanoate <=> Urocanate + H2O (R02914, EC 4.2.1.49). Catalysed by urocanate hydratase: SCV20265_5772.
3) 4-Imidazolone-5-propanoate => N-Formimino-L-glutamate. 4-Imidazolone-5-propanoate + H2O <=> N-Formimino-L-glutamate (R02288, EC 3.5.2.7). Catalysed by imidazolonepropionase: SCV20265_5764.
4) N-Formimino-L-glutamate => N-Formyl-L-glutamate. N-Formimino-L-glutamate + H2O <=> N-Formyl-L-glutamate + Ammonia (R02286, EC 3.5.3.13). Catalysed by formimidoylglutamate deiminase: SCV20265_5778.
5) N-Formyl-L-glutamate => L-Glutamate. N-Formyl-L-glutamate + H2O <=> Formate + L-Glutamate (R00525, EC 3.5.1.68). Catalysed by N-formylglutamate deformylase: SCV20265_5763.
- Alternative to steps 4-5: N-Formimino-L-glutamate => L-Glutamate. N-Formimino-L-glutamate + H2O <=> L-Glutamate + Formamide (R02285, EC 3.5.3.8). Catalysed by formiminoglutamase: SCV20265_1885.

[Further reactions]
- L-Glutamate + L-Cysteine => gamma-L-Glutamyl-L-cysteine. ATP + L-Glutamate + L-Cysteine <=> ADP + Orthophosphate + gamma-L-Glutamyl-L-cysteine (R00894, EC 6.3.2.2). Catalysed by glutamate---cysteine ligase: SCV20265_5923.
- Imidazole-4-acetaldehyde => Imidazole-4-acetate. Imidazole-4-acetaldehyde + NAD+ + H2O <=> Imidazole-4-acetate + NADH + H+ (R04065, EC 1.2.1.3). Catalysed by aldehyde dehydrogenase (NAD+): SCV20265_5559.
- N-Methylhistamine => Methylimidazole acetaldehyde. N-Methylhistamine + H2O + Oxygen <=> Methylimidazole acetaldehyde + Ammonia + Hydrogen peroxide (R04674, EC 1.4.3.4). Catalysed by monoamine oxidase: SCV20265_0439.

[Compounds on the reference map, across all species]
L-Glutamate; 2-Oxoglutarate; L-Aspartate; 5-Phospho-alpha-D-ribose 1-diphosphate; L-Histidine; Carnosine; Histamine; N-Formimino-L-glutamate; Urocanate; L-Histidinol; N-Formyl-L-aspartate; N-Formyl-L-glutamate; L-Histidinol phosphate; N(pi)-Methyl-L-histidine; beta-Alanyl-N(pi)-methyl-L-histidine; 3-(Imidazol-4-yl)-2-oxopropyl phosphate; L-Histidinal; 1-(5-Phospho-D-ribosyl)-ATP; Phosphoribosyl-AMP; Imidazole-4-acetate; Imidazol-5-yl-pyruvate; N-Formimino-L-aspartate; 4-Imidazolone-5-propanoate; 1-(5-Phosphoribosyl)imidazole-4-acetate; D-erythro-1-(Imidazol-4-yl)glycerol 3-phosphate; 1-(5'-Phosphoribosyl)-5-amino-4-imidazolecarboxamide; 5-(5-Phospho-D-ribosylaminoformimino)-1-(5-phosphoribosyl)-imidazole-4-carboxamide; N-(5'-Phospho-D-1'-ribulosylformimino)-5-amino-1-(5''-phospho-D-ribosyl)-4-imidazolecarboxamide; N-Methylhistamine; Imidazole-4-acetaldehyde; (1-Ribosylimidazole)-4-acetate; 4-Imidazolone-5-acetate; 4-(beta-Acetylaminoethyl)imidazole; Hydantoin-5-propionate; Imidazole lactate; Ergothioneine; Thiourocanic acid; 4-Oxoglutaramate; Hercynine; Methylimidazole acetaldehyde; Methylimidazoleacetic acid; N-Carbamyl-L-glutamate; Isoglutamine; Formylisoglutamine; Dihydrourocanate; S-(Hercyn-2-yl)-L-cysteine S-oxide; gamma-L-Glutamyl-S-(hercyn-2-yl)-L-cysteine S-oxide

Name of this pathway: Histidine metabolism - Pseudomonas aeruginosa SCV20265
KEGG pathway paes00340
Class: Metabolism > Amino acid metabolism

[Modules complete in this genome]
- Histidine biosynthesis, PRPP => histidine (M00026)
- Histidine degradation, histidine => N-formiminoglutamate => glutamate (M00045)

[Related pathways]
- Pentose phosphate pathway; Purine metabolism; Alanine, aspartate and glutamate metabolism
